7998 (GEMsforTrophicLevels): Transport reactions (part 5 of 20)
Organism: Ictalurus punctatus
3897 reactions and 695 genes.

- citrulline [cytosol] + histidine [extracellular] <-> citrulline [extracellular] + histidine [cytosol]. HMR_5586, encoded by ENSIPUG00000005481 or ENSIPUG00000014258. PMID 14770309, 14770310.
- citrulline [extracellular] + glycine [cytosol] -> citrulline [cytosol] + glycine [extracellular]. HMR_5971, encoded by ENSIPUG00000005481 and ENSIPUG00000009475 and ENSIPUG00000023696. PMID 14770309, 14770310.
- citrulline [cytosol] + glycine [extracellular] + Na+ [extracellular] -> citrulline [extracellular] + glycine [cytosol] + Na+ [cytosol]. HMR_5831, encoded by ENSIPUG00000005481. PMID 14770309, 14770310.
- citrulline [extracellular] + glutamine [cytosol] -> citrulline [cytosol] + glutamine [extracellular]. HMR_5973, encoded by ENSIPUG00000005481 and ENSIPUG00000009475 and ENSIPUG00000023696. PMID 14770309, 14770310.
- citrulline [cytosol] + glutamine [extracellular] + Na+ [extracellular] -> citrulline [extracellular] + glutamine [cytosol] + Na+ [cytosol]. HMR_5841, encoded by ENSIPUG00000005481. PMID 14770309, 14770310.
- citrulline [extracellular] + serine [cytosol] -> citrulline [cytosol] + serine [extracellular]. HMR_5974, encoded by ENSIPUG00000005481 and ENSIPUG00000009475 and ENSIPUG00000023696. PMID 14770309, 14770310.
- citrulline [cytosol] + Na+ [extracellular] + serine [extracellular] -> citrulline [extracellular] + Na+ [cytosol] + serine [cytosol]. HMR_5846, encoded by ENSIPUG00000005481. PMID 14770309, 14770310.
- citrulline [extracellular] + methionine [cytosol] -> citrulline [cytosol] + methionine [extracellular]. HMR_5975, encoded by ENSIPUG00000005481 and ENSIPUG00000009475 and ENSIPUG00000023696. PMID 14770309, 14770310.
- citrulline [cytosol] + methionine [extracellular] + Na+ [extracellular] -> citrulline [extracellular] + methionine [cytosol] + Na+ [cytosol]. HMR_5851, encoded by ENSIPUG00000005481. PMID 14770309, 14770310.
- citrulline [extracellular] + tryptophan [cytosol] -> citrulline [cytosol] + tryptophan [extracellular]. HMR_5976, encoded by ENSIPUG00000005481 and ENSIPUG00000009475 and ENSIPUG00000023696. PMID 14770309, 14770310.
- citrulline [cytosol] + Na+ [extracellular] + tryptophan [extracellular] -> citrulline [extracellular] + Na+ [cytosol] + tryptophan [cytosol]. HMR_5856, encoded by ENSIPUG00000005481. PMID 14770309, 14770310.
- citrulline [extracellular] + phenylalanine [cytosol] -> citrulline [cytosol] + phenylalanine [extracellular]. HMR_5977, encoded by ENSIPUG00000005481 and ENSIPUG00000009475 and ENSIPUG00000023696. PMID 14770309, 14770310.
- citrulline [cytosol] + Na+ [extracellular] + phenylalanine [extracellular] -> citrulline [extracellular] + Na+ [cytosol] + phenylalanine [cytosol]. HMR_5861, encoded by ENSIPUG00000005481. PMID 14770309, 14770310.
- citrulline [extracellular] + tyrosine [cytosol] -> citrulline [cytosol] + tyrosine [extracellular]. HMR_5978, encoded by ENSIPUG00000005481 and ENSIPUG00000009475 and ENSIPUG00000023696. PMID 14770309, 14770310.
- citrulline [cytosol] + Na+ [extracellular] + tyrosine [extracellular] -> citrulline [extracellular] + Na+ [cytosol] + tyrosine [cytosol]. HMR_5866, encoded by ENSIPUG00000005481. PMID 14770309, 14770310.
- citrulline [extracellular] + cysteine [cytosol] -> citrulline [cytosol] + cysteine [extracellular]. HMR_5979, encoded by ENSIPUG00000005481 and ENSIPUG00000009475 and ENSIPUG00000023696. PMID 14770309, 14770310.
- citrulline [cytosol] + cysteine [extracellular] + Na+ [extracellular] -> citrulline [extracellular] + cysteine [cytosol] + Na+ [cytosol]. HMR_5871, encoded by ENSIPUG00000005481. PMID 14770309, 14770310.
- citrulline [extracellular] + leucine [cytosol] -> citrulline [cytosol] + leucine [extracellular]. HMR_5980, encoded by ENSIPUG00000005481 and ENSIPUG00000009475 and ENSIPUG00000023696. PMID 14770309, 14770310.
- citrulline [cytosol] + leucine [extracellular] + Na+ [extracellular] -> citrulline [extracellular] + leucine [cytosol] + Na+ [cytosol]. HMR_5876, encoded by ENSIPUG00000005481. PMID 14770309, 14770310.
- citrulline [extracellular] + proline [cytosol] -> citrulline [cytosol] + proline [extracellular]. HMR_5981, encoded by ENSIPUG00000005481 and ENSIPUG00000009475 and ENSIPUG00000023696. PMID 14770309, 14770310.
- citrulline [cytosol] + Na+ [extracellular] + proline [extracellular] -> citrulline [extracellular] + Na+ [cytosol] + proline [cytosol]. HMR_5881, encoded by ENSIPUG00000005481. PMID 14770309, 14770310.
- citrulline [extracellular] + valine [cytosol] -> citrulline [cytosol] + valine [extracellular]. HMR_5983, encoded by ENSIPUG00000005481 and ENSIPUG00000009475 and ENSIPUG00000023696. PMID 14770309, 14770310.
- citrulline [cytosol] + Na+ [extracellular] + valine [extracellular] -> citrulline [extracellular] + Na+ [cytosol] + valine [cytosol]. HMR_5891, encoded by ENSIPUG00000005481. PMID 14770309, 14770310.
- citrulline [extracellular] + threonine [cytosol] -> citrulline [cytosol] + threonine [extracellular]. HMR_5984, encoded by ENSIPUG00000005481 and ENSIPUG00000009475 and ENSIPUG00000023696. PMID 14770309, 14770310.
- citrulline [cytosol] + Na+ [extracellular] + threonine [extracellular] -> citrulline [extracellular] + Na+ [cytosol] + threonine [cytosol]. HMR_5896, encoded by ENSIPUG00000005481. PMID 14770309, 14770310.
- citrulline [extracellular] + homoserine [cytosol] -> citrulline [cytosol] + homoserine [extracellular]. HMR_5985, encoded by ENSIPUG00000005481 and ENSIPUG00000009475 and ENSIPUG00000023696. PMID 14770309, 14770310.
- citrulline [cytosol] + homoserine [extracellular] + Na+ [extracellular] -> citrulline [extracellular] + homoserine [cytosol] + Na+ [cytosol]. HMR_5901, encoded by ENSIPUG00000005481. PMID 14770309, 14770310.
- citrulline [extracellular] + isoleucine [cytosol] -> citrulline [cytosol] + isoleucine [extracellular]. HMR_5986, encoded by ENSIPUG00000005481 and ENSIPUG00000009475 and ENSIPUG00000023696. PMID 14770309, 14770310.
- citrulline [cytosol] + isoleucine [extracellular] + Na+ [extracellular] -> citrulline [extracellular] + isoleucine [cytosol] + Na+ [cytosol]. HMR_5906, encoded by ENSIPUG00000005481. PMID 14770309, 14770310.
- citrulline [cytosol] + ornithine [extracellular] <-> citrulline [extracellular] + ornithine [cytosol]. Amino Acid-Polyamine-Organocation (Apc) Tcdb:2.A.3.8.15, encoded by ENSIPUG00000023696. PMID 14770309, 14770310.
- lysine [cytosol] + ornithine [extracellular] <-> lysine [extracellular] + ornithine [cytosol]. HMR_5579, encoded by ENSIPUG00000005481 or ENSIPUG00000014258. PMID 14770309, 14770310.
- lysine [extracellular] -> lysine [cytosol]. HMR_5071, encoded by ENSIPUG00000003864 or ENSIPUG00000015906 or ENSIPUG00000021320 or ENSIPUG00000021333 or ENSIPUG00000021711 or ENSIPUG00000024202. PMID 17466261, 7718542, 10049700, 10072483, 10391915, 10574970, 11004451, 11311135, 11389679, 11557028, 11564694, 11742812, 11827462, 12117417, 12824232, 14574404, 14770310, 7690540, 9751058, 9759917, 12883891, 16288981, 1904693, 4424190, 6432599, 9868191, 15465786, 16082501.
- histidine [cytosol] + lysine [extracellular] <-> histidine [extracellular] + lysine [cytosol]. HMR_5580, encoded by ENSIPUG00000005481 or ENSIPUG00000014258. PMID 14770309, 14770310.
- histidine [cytosol] <-> histidine [extracellular]. HMR_5070, encoded by ((ENSIPUG00000003434 or ENSIPUG00000020895) and ENSIPUG00000006979) or ENSIPUG00000001090 or ENSIPUG00000002628 or ENSIPUG00000003864 or ENSIPUG00000004978 or ENSIPUG00000014203 or ENSIPUG00000014258 or ENSIPUG00000016071 or ENSIPUG00000021320 or ENSIPUG00000021333 or ENSIPUG00000021711 or ENSIPUG00000023155 or ENSIPUG00000024202. PMID 14770310, 11004451, 15465786, 16082501, 17466261, 7718542, 10049700, 10072483, 10391915, 10574970, 11311135, 11389679, 11557028, 11564694, 11742812, 11827462, 12117417, 12824232, 14574404, 7690540, 9751058, 9759917, 12883891, 16288981, 1904693, 4424190, 6432599, 9868191.
- histidine [extracellular] + Na+ [extracellular] -> histidine [cytosol] + Na+ [cytosol]. HMR_5333, encoded by ENSIPUG00000015906 or ENSIPUG00000015924. PMID 10823827, 12845534.
- histidine [cytosol] + ornithine [extracellular] <-> histidine [extracellular] + ornithine [cytosol]. HMR_5585, encoded by ENSIPUG00000005481 or ENSIPUG00000014258. PMID 14770309, 14770310.
- H+ [cytosol] + histidine [extracellular] + 2 Na+ [extracellular] -> H+ [extracellular] + histidine [cytosol] + 2 Na+ [cytosol]. HMR_5335, encoded by ENSIPUG00000000664 or ENSIPUG00000020967.
- glycine [extracellular] + histidine [cytosol] + Na+ [extracellular] -> glycine [cytosol] + histidine [extracellular] + Na+ [cytosol]. HMR_5830, encoded by ENSIPUG00000005481. PMID 14770309, 14770310.
- glycine [cytosol] + serine [extracellular] <-> glycine [extracellular] + serine [cytosol]. HMR_5460, encoded by ENSIPUG00000003434 or ENSIPUG00000014258 or ENSIPUG00000014905 or ENSIPUG00000016318 or ENSIPUG00000020895. PMID 14770309, 14770310.
- glycine [extracellular] + Na+ [extracellular] -> glycine [cytosol] + Na+ [cytosol]. HMR_5320, encoded by ENSIPUG00000001817 or ENSIPUG00000015906 or ENSIPUG00000015924. PMID 12845534, 10823827, 11452978, 15632147.
- glycine [cytosol] + methionine [extracellular] <-> glycine [extracellular] + methionine [cytosol]. HMR_5461, encoded by ENSIPUG00000014258. PMID 14770309, 14770310.
- glycine [cytosol] + tryptophan [extracellular] <-> glycine [extracellular] + tryptophan [cytosol]. HMR_5462, encoded by ENSIPUG00000014258. PMID 14770309, 14770310.
- glycine [cytosol] + phenylalanine [extracellular] <-> glycine [extracellular] + phenylalanine [cytosol]. HMR_5463, encoded by ENSIPUG00000014258. PMID 14770309, 14770310.
- glycine [cytosol] + tyrosine [extracellular] <-> glycine [extracellular] + tyrosine [cytosol]. HMR_5464, encoded by ENSIPUG00000014258. PMID 14770309, 14770310.
- glycine [cytosol] + proline [extracellular] <-> glycine [extracellular] + proline [cytosol]. HMR_5467, encoded by ENSIPUG00000014258. PMID 14770309, 14770310.
- glycine [cytosol] + valine [extracellular] <-> glycine [extracellular] + valine [cytosol]. HMR_5469, encoded by ENSIPUG00000014258. PMID 14770309, 14770310.
- glycine [cytosol] + threonine [extracellular] <-> glycine [extracellular] + threonine [cytosol]. HMR_5470, encoded by ENSIPUG00000003434 or ENSIPUG00000014258 or ENSIPUG00000014905 or ENSIPUG00000016318 or ENSIPUG00000020895. PMID 14770309, 14770310.
- glycine [cytosol] + homoserine [extracellular] <-> glycine [extracellular] + homoserine [cytosol]. HMR_5471, encoded by ENSIPUG00000014258. PMID 14770309, 14770310.
- glycine [cytosol] + isoleucine [extracellular] <-> glycine [extracellular] + isoleucine [cytosol]. HMR_5472, encoded by ENSIPUG00000014258. PMID 14770309, 14770310.
- glutamine [cytosol] + glycine [extracellular] + Na+ [extracellular] -> glutamine [extracellular] + glycine [cytosol] + Na+ [cytosol]. HMR_5588, encoded by ENSIPUG00000005481 or ENSIPUG00000014258. PMID 14770309, 14770310.
- glutamine [cytosol] + leucine [extracellular] <-> glutamine [extracellular] + leucine [cytosol]. HMR_5493, encoded by ENSIPUG00000014258. PMID 14770309, 14770310.
- glutamine [cytosol] + proline [extracellular] <-> glutamine [extracellular] + proline [cytosol]. HMR_5494, encoded by ENSIPUG00000014258. PMID 14770309, 14770310.
- glutamine [cytosol] + valine [extracellular] <-> glutamine [extracellular] + valine [cytosol]. HMR_5496, encoded by ENSIPUG00000014258. PMID 14770309, 14770310.
- glutamine [cytosol] + threonine [extracellular] <-> glutamine [extracellular] + threonine [cytosol]. HMR_5497, encoded by ENSIPUG00000003434 or ENSIPUG00000014258 or ENSIPUG00000014905 or ENSIPUG00000016318 or ENSIPUG00000020895. PMID 14770309, 14770310.
- glutamine [cytosol] + homoserine [extracellular] <-> glutamine [extracellular] + homoserine [cytosol]. HMR_5498, encoded by ENSIPUG00000014258. PMID 14770309, 14770310.
- glutamine [cytosol] + isoleucine [extracellular] <-> glutamine [extracellular] + isoleucine [cytosol]. HMR_5499, encoded by ENSIPUG00000014258. PMID 14770309, 14770310.
- glutamine [extracellular] + glycine [cytosol] + Na+ [extracellular] -> glutamine [cytosol] + glycine [extracellular] + Na+ [cytosol]. HMR_5617, encoded by ENSIPUG00000005481 or ENSIPUG00000014258. PMID 14770309, 14770310.
- glutamine [cytosol] + Na+ [extracellular] + serine [extracellular] -> glutamine [extracellular] + Na+ [cytosol] + serine [cytosol]. HMR_5634, encoded by ENSIPUG00000005481 or ENSIPUG00000018024. PMID 14770309, 14770310.
- glutamine [extracellular] + Na+ [extracellular] + serine [cytosol] -> glutamine [cytosol] + Na+ [cytosol] + serine [extracellular]. HMR_5619, encoded by ENSIPUG00000005481 or ENSIPUG00000018024. PMID 14770309, 14770310.
- glutamine [cytosol] + methionine [extracellular] + Na+ [extracellular] -> glutamine [extracellular] + methionine [cytosol] + Na+ [cytosol]. HMR_5649, encoded by ENSIPUG00000005481 or ENSIPUG00000014258. PMID 14770309, 14770310.
- glutamine [extracellular] + methionine [cytosol] + Na+ [extracellular] -> glutamine [cytosol] + methionine [extracellular] + Na+ [cytosol]. HMR_5620, encoded by ENSIPUG00000005481 or ENSIPUG00000014258. PMID 14770309, 14770310.
- glutamine [cytosol] + Na+ [extracellular] + tryptophan [extracellular] -> glutamine [extracellular] + Na+ [cytosol] + tryptophan [cytosol]. HMR_5664, encoded by ENSIPUG00000005481 or ENSIPUG00000014258. PMID 14770309, 14770310.
- glutamine [extracellular] + Na+ [extracellular] + tryptophan [cytosol] -> glutamine [cytosol] + Na+ [cytosol] + tryptophan [extracellular]. HMR_5621, encoded by ENSIPUG00000005481 or ENSIPUG00000014258. PMID 14770309, 14770310.
- glutamine [cytosol] + Na+ [extracellular] + phenylalanine [extracellular] -> glutamine [extracellular] + Na+ [cytosol] + phenylalanine [cytosol]. HMR_5679, encoded by ENSIPUG00000005481. PMID 14770309, 14770310.
- glutamine [extracellular] + Na+ [extracellular] + phenylalanine [cytosol] -> glutamine [cytosol] + Na+ [cytosol] + phenylalanine [extracellular]. HMR_5622, encoded by ENSIPUG00000005481 or ENSIPUG00000014258. PMID 14770309, 14770310.
- glutamine [cytosol] + Na+ [extracellular] + tyrosine [extracellular] -> glutamine [extracellular] + Na+ [cytosol] + tyrosine [cytosol]. HMR_5694, encoded by ENSIPUG00000005481. PMID 14770309, 14770310.
- glutamine [extracellular] + Na+ [extracellular] + tyrosine [cytosol] -> glutamine [cytosol] + Na+ [cytosol] + tyrosine [extracellular]. HMR_5623, encoded by ENSIPUG00000005481 or ENSIPUG00000014258. PMID 14770309, 14770310.
- cysteine [extracellular] + glutamine [cytosol] + Na+ [extracellular] -> cysteine [cytosol] + glutamine [extracellular] + Na+ [cytosol]. HMR_5709, encoded by ENSIPUG00000005481 or ENSIPUG00000018024 or ENSIPUG00000020541. PMID 14770309, 14770310.
- cysteine [cytosol] + valine [extracellular] <-> cysteine [extracellular] + valine [cytosol]. HMR_5553, encoded by ENSIPUG00000014258. PMID 14770309, 14770310.
- cysteine [cytosol] + threonine [extracellular] <-> cysteine [extracellular] + threonine [cytosol]. HMR_5554, encoded by ENSIPUG00000014258. PMID 14770309, 14770310.
- cysteine [cytosol] + homoserine [extracellular] <-> cysteine [extracellular] + homoserine [cytosol]. HMR_5555, encoded by ENSIPUG00000014258. PMID 14770309, 14770310.
- cysteine [cytosol] + isoleucine [extracellular] <-> cysteine [extracellular] + isoleucine [cytosol]. HMR_5556, encoded by ENSIPUG00000014258. PMID 14770309, 14770310.
- cysteine [extracellular] + glycine [cytosol] + Na+ [extracellular] -> cysteine [cytosol] + glycine [extracellular] + Na+ [cytosol]. HMR_5707, encoded by ENSIPUG00000005481. PMID 14770309, 14770310.
- cysteine [cytosol] + glycine [extracellular] + Na+ [extracellular] -> cysteine [extracellular] + glycine [cytosol] + Na+ [cytosol]. HMR_5594, encoded by ENSIPUG00000005481 or ENSIPUG00000014258. PMID 14770309, 14770310.
- cysteine [extracellular] + Na+ [extracellular] + serine [cytosol] -> cysteine [cytosol] + Na+ [cytosol] + serine [extracellular]. HMR_5710, encoded by ENSIPUG00000005481 or ENSIPUG00000018024 or ENSIPUG00000020541. PMID 14770309, 14770310.
- cysteine [cytosol] + glutamine [extracellular] + Na+ [extracellular] -> cysteine [extracellular] + glutamine [cytosol] + Na+ [cytosol]. HMR_5624, encoded by ENSIPUG00000005481 or ENSIPUG00000018024. PMID 14770309, 14770310.
- cysteine [extracellular] + methionine [cytosol] + Na+ [extracellular] -> cysteine [cytosol] + methionine [extracellular] + Na+ [cytosol]. HMR_5711, encoded by ENSIPUG00000005481. PMID 14770309, 14770310.
- cysteine [cytosol] + Na+ [extracellular] + serine [extracellular] -> cysteine [extracellular] + Na+ [cytosol] + serine [cytosol]. HMR_5639, encoded by ENSIPUG00000005481 or ENSIPUG00000018024 or ENSIPUG00000020541. PMID 14770309, 14770310.
- cysteine [extracellular] + Na+ [extracellular] + tryptophan [cytosol] -> cysteine [cytosol] + Na+ [cytosol] + tryptophan [extracellular]. HMR_5712, encoded by ENSIPUG00000005481. PMID 14770309, 14770310.
- cysteine [cytosol] + methionine [extracellular] + Na+ [extracellular] -> cysteine [extracellular] + methionine [cytosol] + Na+ [cytosol]. HMR_5654, encoded by ENSIPUG00000005481 or ENSIPUG00000014258. PMID 14770309, 14770310.
- cysteine [extracellular] + Na+ [extracellular] + phenylalanine [cytosol] -> cysteine [cytosol] + Na+ [cytosol] + phenylalanine [extracellular]. HMR_5713, encoded by ENSIPUG00000005481. PMID 14770309, 14770310.
- cysteine [cytosol] + Na+ [extracellular] + tryptophan [extracellular] -> cysteine [extracellular] + Na+ [cytosol] + tryptophan [cytosol]. HMR_5669, encoded by ENSIPUG00000005481 or ENSIPUG00000014258. PMID 14770309, 14770310.
- cysteine [extracellular] + Na+ [extracellular] + tyrosine [cytosol] -> cysteine [cytosol] + Na+ [cytosol] + tyrosine [extracellular]. HMR_5714, encoded by ENSIPUG00000005481. PMID 14770309, 14770310.
- cysteine [cytosol] + Na+ [extracellular] + phenylalanine [extracellular] -> cysteine [extracellular] + Na+ [cytosol] + phenylalanine [cytosol]. HMR_5684, encoded by ENSIPUG00000005481. PMID 14770309, 14770310.
- cysteine [extracellular] + leucine [cytosol] + Na+ [extracellular] -> cysteine [cytosol] + leucine [extracellular] + Na+ [cytosol]. HMR_5715, encoded by ENSIPUG00000005481. PMID 14770309, 14770310.
- cysteine [cytosol] + Na+ [extracellular] + tyrosine [extracellular] -> cysteine [extracellular] + Na+ [cytosol] + tyrosine [cytosol]. HMR_5699, encoded by ENSIPUG00000005481. PMID 14770309, 14770310.
- cysteine [extracellular] + Na+ [extracellular] + proline [cytosol] -> cysteine [cytosol] + Na+ [cytosol] + proline [extracellular]. HMR_5716, encoded by ENSIPUG00000005481. PMID 14770309, 14770310.
- cysteine [cytosol] + leucine [extracellular] + Na+ [extracellular] -> cysteine [extracellular] + leucine [cytosol] + Na+ [cytosol]. HMR_5730, encoded by ENSIPUG00000005481. PMID 14770309, 14770310.
- cysteine [extracellular] + Na+ [extracellular] + valine [cytosol] -> cysteine [cytosol] + Na+ [cytosol] + valine [extracellular]. HMR_5718, encoded by ENSIPUG00000005481. PMID 14770309, 14770310.
- cysteine [cytosol] + Na+ [extracellular] + proline [extracellular] -> cysteine [extracellular] + Na+ [cytosol] + proline [cytosol]. HMR_5745, encoded by ENSIPUG00000005481. PMID 14770309, 14770310.
- cysteine [extracellular] + Na+ [extracellular] + threonine [cytosol] -> cysteine [cytosol] + Na+ [cytosol] + threonine [extracellular]. HMR_5719, encoded by ENSIPUG00000002978 or ENSIPUG00000005481 or ENSIPUG00000018024 or ENSIPUG00000020541 or ENSIPUG00000021320. PMID 14770309, 14770310.
- cysteine [cytosol] + Na+ [extracellular] + valine [extracellular] -> cysteine [extracellular] + Na+ [cytosol] + valine [cytosol]. HMR_5775, encoded by ENSIPUG00000005481. PMID 14770309, 14770310.
- cysteine [extracellular] + homoserine [cytosol] + Na+ [extracellular] -> cysteine [cytosol] + homoserine [extracellular] + Na+ [cytosol]. HMR_5720, encoded by ENSIPUG00000005481. PMID 14770309, 14770310.
- cysteine [cytosol] + Na+ [extracellular] + threonine [extracellular] -> cysteine [extracellular] + Na+ [cytosol] + threonine [cytosol]. HMR_5790, encoded by ENSIPUG00000005481 or ENSIPUG00000018024 or ENSIPUG00000020541. PMID 14770309, 14770310.
- cysteine [extracellular] + isoleucine [cytosol] + Na+ [extracellular] -> cysteine [cytosol] + isoleucine [extracellular] + Na+ [cytosol]. HMR_5721, encoded by ENSIPUG00000005481. PMID 14770309, 14770310.
- cysteine [cytosol] + homoserine [extracellular] + Na+ [extracellular] -> cysteine [extracellular] + homoserine [cytosol] + Na+ [cytosol]. HMR_5805, encoded by ENSIPUG00000005481. PMID 14770309, 14770310.
- cysteine [extracellular] + lysine [cytosol] + Na+ [extracellular] -> cysteine [cytosol] + lysine [extracellular] + Na+ [cytosol]. HMR_5867, encoded by ENSIPUG00000005481. PMID 14770309, 14770310.
- cysteine [cytosol] + isoleucine [extracellular] + Na+ [extracellular] -> cysteine [extracellular] + isoleucine [cytosol] + Na+ [cytosol]. HMR_5820, encoded by ENSIPUG00000005481. PMID 14770309, 14770310.
- cysteine [extracellular] + Na+ [extracellular] + ornithine [cytosol] -> cysteine [cytosol] + Na+ [cytosol] + ornithine [extracellular]. HMR_5869, encoded by ENSIPUG00000005481. PMID 14770309, 14770310.
- cysteine [cytosol] + lysine [extracellular] -> cysteine [extracellular] + lysine [cytosol]. HMR_5915, encoded by ENSIPUG00000005481 and ENSIPUG00000009475 and ENSIPUG00000023696. PMID 14770309, 14770310.
- cysteine [extracellular] + histidine [cytosol] + Na+ [extracellular] -> cysteine [cytosol] + histidine [extracellular] + Na+ [cytosol]. HMR_5870, encoded by ENSIPUG00000005481. PMID 14770309, 14770310.
- cysteine [cytosol] + ornithine [extracellular] -> cysteine [extracellular] + ornithine [cytosol]. HMR_5947, encoded by ENSIPUG00000005481 and ENSIPUG00000009475 and ENSIPUG00000023696. PMID 14770309, 14770310.
- cysteine [extracellular] + Na+ [extracellular] -> cysteine [cytosol] + Na+ [cytosol]. HMR_6377, encoded by ENSIPUG00000001817 or ENSIPUG00000015906 or ENSIPUG00000018024 or ENSIPUG00000018332 or ENSIPUG00000020541. PMID 12845534, 10823827, 11452978, 15632147.
- cysteine [cytosol] + histidine [extracellular] -> cysteine [extracellular] + histidine [cytosol]. HMR_5963, encoded by ENSIPUG00000005481 and ENSIPUG00000009475 and ENSIPUG00000023696. PMID 14770309, 14770310.
- chloride [extracellular] + cysteine [extracellular] + 2 Na+ [extracellular] -> chloride [cytosol] + cysteine [cytosol] + 2 Na+ [cytosol]. HMR_9599, encoded by ENSIPUG00000002198.
- cysteine [cytosol] -> cysteine [mitochondria]. HMR_5121, no gene assigned. PMID 911815, 12930836, 16288981.
- cysteine [extracellular] + H+ [cytosol] + Na+ [extracellular] <-> cysteine [cytosol] + H+ [extracellular] + Na+ [cytosol]. Transport of L-Cysteine with Symport of Sodium And Antiport of Proton by Snat5 Transporter, encoded by ENSIPUG00000003443. PMID 12845534, 18195088.
- chloride [extracellular] + cysteine [extracellular] + Na+ [extracellular] -> chloride [cytosol] + cysteine [cytosol] + Na+ [cytosol]. Cysteine Transport by B0At3, encoded by (ENSIPUG00000001855 or ENSIPUG00000022540) and ENSIPUG00000002753.
- glutamine [extracellular] + histidine [cytosol] + Na+ [extracellular] -> glutamine [cytosol] + histidine [extracellular] + Na+ [cytosol]. HMR_5840, encoded by ENSIPUG00000005481. PMID 14770309, 14770310.
- glutamine [cytosol] + leucine [extracellular] + Na+ [extracellular] -> glutamine [extracellular] + leucine [cytosol] + Na+ [cytosol]. HMR_5724, encoded by ENSIPUG00000005481. PMID 14770309, 14770310.
- glutamine [extracellular] + leucine [cytosol] + Na+ [extracellular] -> glutamine [cytosol] + leucine [extracellular] + Na+ [cytosol]. HMR_5625, encoded by ENSIPUG00000005481 or ENSIPUG00000014258. PMID 14770309, 14770310.
- glutamine [cytosol] + Na+ [extracellular] + proline [extracellular] -> glutamine [extracellular] + Na+ [cytosol] + proline [cytosol]. HMR_5739, encoded by ENSIPUG00000005481. PMID 14770309, 14770310.
- glutamine [extracellular] + Na+ [extracellular] + proline [cytosol] -> glutamine [cytosol] + Na+ [cytosol] + proline [extracellular]. HMR_5626, encoded by ENSIPUG00000005481 or ENSIPUG00000014258. PMID 14770309, 14770310.
- glutamine [cytosol] + Na+ [extracellular] + valine [extracellular] -> glutamine [extracellular] + Na+ [cytosol] + valine [cytosol]. HMR_5769, encoded by ENSIPUG00000005481. PMID 14770309, 14770310.
- glutamine [extracellular] + Na+ [extracellular] + valine [cytosol] -> glutamine [cytosol] + Na+ [cytosol] + valine [extracellular]. HMR_5628, encoded by ENSIPUG00000005481 or ENSIPUG00000014258. PMID 14770309, 14770310.
- glutamine [cytosol] + Na+ [extracellular] + threonine [extracellular] -> glutamine [extracellular] + Na+ [cytosol] + threonine [cytosol]. HMR_5784, encoded by ENSIPUG00000005481 or ENSIPUG00000018024. PMID 14770309, 14770310.
- glutamine [extracellular] + Na+ [extracellular] + threonine [cytosol] -> glutamine [cytosol] + Na+ [cytosol] + threonine [extracellular]. HMR_5629, encoded by ENSIPUG00000005481 or ENSIPUG00000018024. PMID 14770309, 14770310.
- glutamine [cytosol] + homoserine [extracellular] + Na+ [extracellular] -> glutamine [extracellular] + homoserine [cytosol] + Na+ [cytosol]. HMR_5799, encoded by ENSIPUG00000005481. PMID 14770309, 14770310.
- glutamine [extracellular] + homoserine [cytosol] + Na+ [extracellular] -> glutamine [cytosol] + homoserine [extracellular] + Na+ [cytosol]. HMR_5630, encoded by ENSIPUG00000005481 or ENSIPUG00000014258. PMID 14770309, 14770310.
- glutamine [cytosol] + isoleucine [extracellular] + Na+ [extracellular] -> glutamine [extracellular] + isoleucine [cytosol] + Na+ [cytosol]. HMR_5814, encoded by ENSIPUG00000005481. PMID 14770309, 14770310.
- glutamine [extracellular] + isoleucine [cytosol] + Na+ [extracellular] -> glutamine [cytosol] + isoleucine [extracellular] + Na+ [cytosol]. HMR_5631, encoded by ENSIPUG00000005481 or ENSIPUG00000014258. PMID 14770309, 14770310.
- glutamine [cytosol] + lysine [extracellular] -> glutamine [extracellular] + lysine [cytosol]. HMR_5909, encoded by ENSIPUG00000005481 and ENSIPUG00000009475 and ENSIPUG00000023696. PMID 14770309, 14770310.
- glutamine [extracellular] + lysine [cytosol] + Na+ [extracellular] -> glutamine [cytosol] + lysine [extracellular] + Na+ [cytosol]. HMR_5837, encoded by ENSIPUG00000005481. PMID 14770309, 14770310.
- glutamine [cytosol] + ornithine [extracellular] -> glutamine [extracellular] + ornithine [cytosol]. HMR_5941, encoded by ENSIPUG00000005481 and ENSIPUG00000009475 and ENSIPUG00000023696. PMID 14770309, 14770310.
- glutamine [extracellular] + Na+ [extracellular] + ornithine [cytosol] -> glutamine [cytosol] + Na+ [cytosol] + ornithine [extracellular]. HMR_5839, encoded by ENSIPUG00000005481. PMID 14770309, 14770310.
- glutamine [cytosol] + histidine [extracellular] -> glutamine [extracellular] + histidine [cytosol]. HMR_5957, encoded by ENSIPUG00000005481 and ENSIPUG00000009475 and ENSIPUG00000023696. PMID 14770309, 14770310.
- glutamine [extracellular] + H+ [cytosol] + Na+ [extracellular] -> glutamine [cytosol] + H+ [extracellular] + Na+ [cytosol]. HMR_6380, encoded by ENSIPUG00000003443 or ENSIPUG00000015906 or ENSIPUG00000015924. PMID 12845534.
- D-alanine [cytosol] + glutamine [extracellular] <-> D-alanine [extracellular] + glutamine [cytosol]. HMR_7643, encoded by (ENSIPUG00000014905 or ENSIPUG00000016318) and (ENSIPUG00000003434 or ENSIPUG00000020895).
- D-alanine [cytosol] + glycine [extracellular] <-> D-alanine [extracellular] + glycine [cytosol]. HMR_7644, encoded by (ENSIPUG00000014905 or ENSIPUG00000016318) and (ENSIPUG00000003434 or ENSIPUG00000020895).
- D-alanine [extracellular] + H+ [extracellular] -> D-alanine [cytosol] + H+ [cytosol]. HMR_7645, encoded by ENSIPUG00000001090.
- D-alanine [cytosol] -> D-alanine [peroxisome]. HMR_7646, encoded by ENSIPUG00000001090.
- D-alanine [cytosol] + H+ [cytosol] <-> D-alanine [lysosome] + H+ [lysosome]. HMR_8688, encoded by ENSIPUG00000001090.
- D-alanine [extracellular] -> D-alanine [cytosol]. HMR_9190, encoded by (ENSIPUG00000014905 or ENSIPUG00000016318) and (ENSIPUG00000003434 or ENSIPUG00000020895).
- glycine [cytosol] + Na+ [extracellular] + serine [extracellular] -> glycine [extracellular] + Na+ [cytosol] + serine [cytosol]. HMR_5632, encoded by ENSIPUG00000005481 or ENSIPUG00000014258. PMID 14770309, 14770310.
- glycine [extracellular] + Na+ [extracellular] + serine [cytosol] -> glycine [cytosol] + Na+ [cytosol] + serine [extracellular]. HMR_5589, encoded by ENSIPUG00000005481 or ENSIPUG00000014258. PMID 14770309, 14770310.
- glycine [cytosol] + methionine [extracellular] + Na+ [extracellular] -> glycine [extracellular] + methionine [cytosol] + Na+ [cytosol]. HMR_5647, encoded by ENSIPUG00000005481 or ENSIPUG00000014258. PMID 14770309, 14770310.
- glycine [extracellular] + methionine [cytosol] + Na+ [extracellular] -> glycine [cytosol] + methionine [extracellular] + Na+ [cytosol]. HMR_5590, encoded by ENSIPUG00000005481 or ENSIPUG00000014258. PMID 14770309, 14770310.
- glycine [cytosol] + Na+ [extracellular] + tryptophan [extracellular] -> glycine [extracellular] + Na+ [cytosol] + tryptophan [cytosol]. HMR_5662, encoded by ENSIPUG00000005481 or ENSIPUG00000014258. PMID 14770309, 14770310.
- glycine [extracellular] + Na+ [extracellular] + tryptophan [cytosol] -> glycine [cytosol] + Na+ [cytosol] + tryptophan [extracellular]. HMR_5591, encoded by ENSIPUG00000005481 or ENSIPUG00000014258. PMID 14770309, 14770310.
- glycine [cytosol] + Na+ [extracellular] + phenylalanine [extracellular] -> glycine [extracellular] + Na+ [cytosol] + phenylalanine [cytosol]. HMR_5677, encoded by ENSIPUG00000005481. PMID 14770309, 14770310.
- glycine [extracellular] + Na+ [extracellular] + phenylalanine [cytosol] -> glycine [cytosol] + Na+ [cytosol] + phenylalanine [extracellular]. HMR_5592, encoded by ENSIPUG00000005481 or ENSIPUG00000014258. PMID 14770309, 14770310.
- glycine [cytosol] + Na+ [extracellular] + tyrosine [extracellular] -> glycine [extracellular] + Na+ [cytosol] + tyrosine [cytosol]. HMR_5692, encoded by ENSIPUG00000005481. PMID 14770309, 14770310.
- glycine [extracellular] + Na+ [extracellular] + tyrosine [cytosol] -> glycine [cytosol] + Na+ [cytosol] + tyrosine [extracellular]. HMR_5593, encoded by ENSIPUG00000005481 or ENSIPUG00000014258. PMID 14770309, 14770310.
- glycine [cytosol] + leucine [extracellular] + Na+ [extracellular] -> glycine [extracellular] + leucine [cytosol] + Na+ [cytosol]. HMR_5722, encoded by ENSIPUG00000005481. PMID 14770309, 14770310.
- glycine [extracellular] + leucine [cytosol] + Na+ [extracellular] -> glycine [cytosol] + leucine [extracellular] + Na+ [cytosol]. HMR_5595, encoded by ENSIPUG00000005481 or ENSIPUG00000014258. PMID 14770309, 14770310.
- glycine [cytosol] + Na+ [extracellular] + proline [extracellular] -> glycine [extracellular] + Na+ [cytosol] + proline [cytosol]. HMR_5737, encoded by ENSIPUG00000005481. PMID 14770309, 14770310.
- glycine [extracellular] + Na+ [extracellular] + proline [cytosol] -> glycine [cytosol] + Na+ [cytosol] + proline [extracellular]. HMR_5596, encoded by ENSIPUG00000005481 or ENSIPUG00000014258. PMID 14770309, 14770310.
- glycine [cytosol] + Na+ [extracellular] + valine [extracellular] -> glycine [extracellular] + Na+ [cytosol] + valine [cytosol]. HMR_5767, encoded by ENSIPUG00000005481. PMID 14770309, 14770310.
- glycine [extracellular] + Na+ [extracellular] + valine [cytosol] -> glycine [cytosol] + Na+ [cytosol] + valine [extracellular]. HMR_5598, encoded by ENSIPUG00000005481 or ENSIPUG00000014258. PMID 14770309, 14770310.
- glycine [cytosol] + Na+ [extracellular] + threonine [extracellular] -> glycine [extracellular] + Na+ [cytosol] + threonine [cytosol]. HMR_5782, encoded by ENSIPUG00000005481. PMID 14770309, 14770310.
- glycine [extracellular] + Na+ [extracellular] + threonine [cytosol] -> glycine [cytosol] + Na+ [cytosol] + threonine [extracellular]. HMR_5599, encoded by ENSIPUG00000005481 or ENSIPUG00000014258. PMID 14770309, 14770310.
- glycine [cytosol] + homoserine [extracellular] + Na+ [extracellular] -> glycine [extracellular] + homoserine [cytosol] + Na+ [cytosol]. HMR_5797, encoded by ENSIPUG00000005481. PMID 14770309, 14770310.
- glycine [extracellular] + homoserine [cytosol] + Na+ [extracellular] -> glycine [cytosol] + homoserine [extracellular] + Na+ [cytosol]. HMR_5600, encoded by ENSIPUG00000005481 or ENSIPUG00000014258. PMID 14770309, 14770310.
- glycine [cytosol] + isoleucine [extracellular] + Na+ [extracellular] -> glycine [extracellular] + isoleucine [cytosol] + Na+ [cytosol]. HMR_5812, encoded by ENSIPUG00000005481. PMID 14770309, 14770310.
- glycine [extracellular] + isoleucine [cytosol] + Na+ [extracellular] -> glycine [cytosol] + isoleucine [extracellular] + Na+ [cytosol]. HMR_5601, encoded by ENSIPUG00000005481 or ENSIPUG00000014258. PMID 14770309, 14770310.
- glycine [cytosol] + lysine [extracellular] -> glycine [extracellular] + lysine [cytosol]. HMR_5907, encoded by ENSIPUG00000005481 and ENSIPUG00000009475 and ENSIPUG00000023696. PMID 14770309, 14770310.
- glycine [extracellular] + lysine [cytosol] + Na+ [extracellular] -> glycine [cytosol] + lysine [extracellular] + Na+ [cytosol]. HMR_5827, encoded by ENSIPUG00000005481. PMID 14770309, 14770310.
- glycine [cytosol] + ornithine [extracellular] -> glycine [extracellular] + ornithine [cytosol]. HMR_5939, encoded by ENSIPUG00000005481 and ENSIPUG00000009475 and ENSIPUG00000023696. PMID 14770309, 14770310.
- glycine [extracellular] + Na+ [extracellular] + ornithine [cytosol] -> glycine [cytosol] + Na+ [cytosol] + ornithine [extracellular]. HMR_5829, encoded by ENSIPUG00000005481. PMID 14770309, 14770310.
- glycine [cytosol] + histidine [extracellular] -> glycine [extracellular] + histidine [cytosol]. HMR_5955, encoded by ENSIPUG00000005481 and ENSIPUG00000009475 and ENSIPUG00000023696. PMID 14770309, 14770310.
- glycine [extracellular] + H+ [extracellular] -> glycine [cytosol] + H+ [cytosol]. HMR_6371, encoded by ENSIPUG00000000602 or ENSIPUG00000001090. PMID 12748860.
- ATP [cytosol] + 3 glycine [cytosol] + H2O [cytosol] -> ADP [cytosol] + 3 glycine [extracellular] + H+ [cytosol] + Pi [cytosol]. HMR_7737, encoded by ENSIPUG00000004778 or ENSIPUG00000024855.
- D-serine [cytosol] + glycine [extracellular] <-> D-serine [extracellular] + glycine [cytosol]. HMR_8734, encoded by (ENSIPUG00000014905 or ENSIPUG00000016318) and (ENSIPUG00000003434 or ENSIPUG00000020895).
- D-serine [cytosol] + glutamine [extracellular] <-> D-serine [extracellular] + glutamine [cytosol]. HMR_8733, encoded by (ENSIPUG00000014905 or ENSIPUG00000016318) and (ENSIPUG00000003434 or ENSIPUG00000020895).
- D-serine [extracellular] -> D-serine [cytosol]. HMR 9191, encoded by (ENSIPUG00000014905 or ENSIPUG00000016318) and (ENSIPUG00000003434 or ENSIPUG00000020895).
- glutamine [cytosol] + H+ [inner mitochondria] -> glutamine [mitochondria] + H+ [mitochondria]. HMR_5101, no gene assigned. PMID 11004451, 2015813.
- glutamine [mitochondria] + H+ [inner mitochondria] -> glutamine [cytosol] + H+ [mitochondria]. HMR_5102, no gene assigned.
- glutamine [cytosol] -> glutamine [mitochondria]. L-Glutamine Transport via Electroneutral Transporter, no gene assigned.
- glycine [cytosol] <-> glycine [mitochondria]. HMR_5124, encoded by ENSIPUG00000003976 or ENSIPUG00000021230. PMID 27476175.
- glycine [cytosol] <-> glycine [peroxisome]. HMR_3848, no gene assigned.
- glycine [lysosome] + H+ [lysosome] <-> glycine [cytosol] + H+ [cytosol]. Transport of Glycine   via Proton Symport, Reversible, Lysosomal (EC 2.7.1.31), encoded by ENSIPUG00000001090. PMID 11390972, 11959859.
- ATP [cytosol] + glycine [cytosol] + H2O [cytosol] -> ADP [cytosol] + glycine [extracellular] + H+ [cytosol] + Pi [cytosol]. Secretion of Glycine  via Secretory Vesicle (ATP Driven), encoded by ENSIPUG00000004778 or ENSIPUG00000024855. PMID 12750892, 15383652.
- glycine [extracellular] + H+ [cytosol] + Na+ [extracellular] -> glycine [cytosol] + H+ [extracellular] + Na+ [cytosol]. HMR_9606, encoded by ENSIPUG00000003443.
- H2O + Glycyl-Glycine <-> 2 glycine in the cytosol. Hydrolysis of Glycylycine for Uptake, encoded by ENSIPUG00000003077. PMID 6993048, 4919261, 20178671, 12473676.
- H2O + Glycylsarcosine <-> glycine + sarcosine in the cytosol. Hydrolysis of Glycylsarcosine for Uptake, encoded by ENSIPUG00000021135. PMID 6746633, 4778946, 7171621, 3293467.
- H2O + L-Prolinylglycine <-> glycine + proline in the cytosol. Hydrolysis of Glycylproline, encoded by ENSIPUG00000015536. PMID 15552267.
- H2O + Leucyl-Glycine <-> glycine + leucine in the cytosol. Hydrolysis of Leucylglycine (EC 3.4.11.1), no gene assigned.
- H2O + Glycylleucine <-> glycine + leucine in the cytosol. Hydrolysis of Glycylleucine (EC 3.4.11.2), encoded by ENSIPUG00000003077 or ENSIPUG00000011457. PMID 4074331, 964683.
- H2O + Glycylproline <-> glycine + proline in the cytosol. Hydrolysis of Prolylglycine (EC 3.4.13.18), encoded by ENSIPUG00000015536. PMID 14580160, 2317925, 18340504.
- proline [cytosol] -> proline [extracellular]. HMR_5087, encoded by ENSIPUG00000001090 or ENSIPUG00000002628 or ENSIPUG00000003864 or ENSIPUG00000004978 or ENSIPUG00000006979 or ENSIPUG00000014203 or ENSIPUG00000014258 or ENSIPUG00000016071 or ENSIPUG00000021320 or ENSIPUG00000021333 or ENSIPUG00000021711 or ENSIPUG00000023155 or ENSIPUG00000024202. PMID 12930836, 16288981, 911815, 10049700, 10574970, 11389679, 11557028, 11564694, 12824232, 14574404.